Isoleucine, leucine, valine biosynthesis in Pseudolysobacter antarcticus AQ6-296

Genome GCF_004168365.1 (Gammaproteobacteria); 10 of 11 orthologous groups present.

- IlvA, Threonine deaminase (COG1171; EC 4.3.1.19): ELE36_RS06150 (WP_277987066.1, 528 aa), ELE36_RS19420 (WP_129836253.1, 317 aa)
- IlvB, Acetolactate synthase large subunit (COG0028; EC 2.2.1.6): ELE36_RS19790 (WP_129837046.1, 601 aa)
- IlvH, Acetolactate synthase small subunit (COG0440; EC 2.2.1.6): ELE36_RS19795 (WP_129837048.1, 166 aa)
- IlvC, Ketol-acid reductoisomerase (COG0059; EC 1.1.1.86): ELE36_RS19785 (WP_129836373.1, 344 aa)
- IlvD, Dihydroxyacid dehydratase (COG0129; EC 4.2.1.9): ELE36_RS04845 (WP_129832015.1, 618 aa), ELE36_RS19780 (WP_129836371.1, 549 aa)
- LeuA, Isopropylmalate synthase (COG0119; EC 2.3.3.13): ELE36_RS07500 (WP_129832476.1, 298 aa), ELE36_RS19755 (WP_129836361.1, 527 aa)
- LeuC, 3-isopropylmalate dehydratase large subunit (COG0065; EC 4.2.1.33): ELE36_RS19765 (WP_129836365.1, 472 aa)
- LeuD, 3-isopropylmalate dehydratase small subunit (COG0066; EC 4.2.1.33): ELE36_RS19770 (WP_129836367.1, 191 aa)
- IlvE, Branched-chain amino acid aminotransferase (COG0115; EC 2.6.1.42): ELE36_RS07585 (WP_129832492.1, 277 aa), ELE36_RS17040 (WP_129835409.1, 306 aa), ELE36_RS19760 (WP_129836363.1, 321 aa)
- AspB, Alanine aminotransferase (COG0436; EC 2.6.1.2): ELE36_RS01745 (WP_129831456.1, 412 aa), ELE36_RS08065 (WP_129832579.1, 381 aa), ELE36_RS10800 (WP_129833186.1, 368 aa), ELE36_RS14820 (WP_129834611.1, 398 aa)
Not found in this genome: TyrB (COG1448)
